One subsystem of Path2Models BMID000000141635, a genome-scale metabolic model of Strongylocentrotus purpuratus: 8 reactions and 17 genes.
The model assigns no subsystems; reactions are grouped by the KEGG pathway of their KEGG reaction, so a group may be only a fragment of its pathway. Arrows are two-way because the pipeline did not curate directions.

- H2O + NADP(+) + 2,5-dioxopentanoate ⇌ 2 H(+) + 2-oxoglutarate + NADPH in the intracellular. 2,5-dioxopentanoate:NADP+ 5-oxidoreductase (EC 1.2.1.-, 1.2.1.26, 1.2.1.3), encoded by 577648 or LOC581706 or LOC581754 or LOC754455.
- H(+) + ascorbate ⇌ L-xylo-hex-3-ulono-1,4-lactone in the intracellular. R00647 (EC 1.1.3.8), encoded by LOC764246.
- dioxygen + L-gulono-1,4-lactone ⇌ hydrogen peroxide + L-xylo-hex-3-ulono-1,4-lactone in the intracellular. L-gulono-1,4-lactone:oxygen 2-oxidoreductase (EC 1.1.3.24, 1.1.3.8), encoded by LOC764246.
- H2O + L-gulono-1,4-lactone ⇌ H(+) + L-gulonate in the intracellular. L-Gulono-1,4-lactone lactonohydrolase (EC 3.1.1.17, 3.1.1.25), encoded by LOC575038.
- H2O + UDP-D-glucose(2-) + 2 NAD(+) ⇌ 3 H(+) + 2 NADH(2-) + UDP-alpha-D-glucuronate(3-) in the intracellular. UDP-glucose:NAD+ 6-oxidoreductase (EC 1.1.1.22), encoded by ugdh.
- 3 H(+) + NADH(2-) + D-glucarate ⇌ D-glucurono-6,3-lactone + 2 H2O + NAD(+) in the intracellular. D-Glucuronolactone:NAD+ oxidoreductase (EC 1.2.1.3), encoded by 577648 or LOC580956 or LOC581706 or LOC581754 or LOC583864 or aldh7a1 or LOC754455.
- H2O + UDP-alpha-D-glucuronate(3-) ⇌ H(+) + UDP + D-glucopyranuronate in the intracellular. UDP-glucuronate glucuronohydrolase (EC 2.4.1.17, 3.2.1.-), encoded by LOC578573 or LOC578628 or LOC592078 or LOC592958 or LOC593427 or LOC764059.
- H(+) + H2O + D-glucopyranuronate ⇌ myo-inositol + dioxygen in the intracellular. myo-Inositol:oxygen oxidoreductase (EC 1.13.99.1), encoded by miox.

Subsystem: Ascorbate and aldarate metabolism